Escherichia coli CVM N56639

Carbohydrate-active enzymes of this genome, by CAZy family (locus or protein name [GenBank protein]).
Taxonomy ID: 562
Lineage: cellular organisms; Bacteria; Pseudomonadati; Pseudomonadota; Gammaproteobacteria; Enterobacterales; Enterobacteriaceae; Escherichia
Glycoside Hydrolases (GH) in 47 proteins; GlycosylTransferases (GT) in 42 proteins; Carbohydrate Esterases (CE) in 6 proteins; Carbohydrate-Binding Modules (CBM) in 8 proteins

GH1
  F1L18_04880 [QEP83109.1]
  F1L18_05710 [QEP83259.1]
  F1L18_24060 [QEP86542.1]
GH2
  F1L18_03245 (EbgA) [QEP82835.1]
  F1L18_18795 [QEP85606.1]
  F1L18_11550 (UidA) [QEP84316.1]
GH3
  F1L18_14060 (NagZ) [QEP84761.1]
  F1L18_08785 (BglX) [QEP83815.1]
GH4
  F1L18_22000 (MelA) [QEP86181.1]
  F1L18_10950 [QEP84204.1]
GH8
  F1L18_00985 (BcsZ) [QEP82416.1]
GH13
  F1L18_00715 (MalS) [QEP82370.1]
  F1L18_21150 (TreC) [QEP86025.1]
  F1L18_09875 (AmyA) [QEP84007.1]
  F1L18_13130 [QEP84593.1]
GH19
  F1L18_07570 [QEP83590.1]
GH23
  F1L18_06420 (MltF) [QEP83381.1]
  F1L18_07675 [QEP83610.1]
  F1L18_13755 (EmtA) [QEP84703.1]
  F1L18_20385 (SltY) [QEP85890.1]
  F1L18_04535 (MltC) [QEP86591.1]
GH23+CBM50+CBM50
  F1L18_19285 (MltD) [QEP85691.1]
GH24
  F1L18_12860 [QEP84544.1]
  F1L18_11900 [QEP84379.1]
  F1L18_16225 [QEP86683.1]
GH25
  F1L18_08920 [QEP83841.1]
GH31
  F1L18_00245 (YicI) [QEP82286.1]
  F1L18_23235 (YihQ) [QEP86400.1]
GH37
  F1L18_01045 (TreF) [QEP82428.1]
  F1L18_13735 [QEP84699.1]
GH38
  F1L18_16995 (MngB) [QEP85280.1]
GH63
  F1L18_03225 [QEP82831.1]
GH65
  F1L18_13095 (YcjT) [QEP84586.1]
GH73
  F1L18_14185 (FlgJ) [QEP84786.1]
GH77
  F1L18_01575 (MalQ) [QEP82528.1]
GH102
  F1L18_05190 (MltA) [QEP83163.1]
GH103
  F1L18_05785 (MltB) [QEP83274.1]
GH104
  F1L18_14765 [QEP84894.1]
GH127
  F1L18_00640 [QEP82356.1]
GH186
  F1L18_14345 (MdoG) [QEP86669.1]
  F1L18_12585 [QEP84500.1]
GHnc
  F1L18_00720 [QEP82371.1]
  F1L18_14110 (YceG) [QEP84771.1]
GT2
  F1L18_04060 [QEP82982.1]
  F1L18_00975 (BcsA) [QEP82414.1]
  F1L18_00440 (WaaH) [QEP82323.1]
  F1L18_14465 (PgaC) [QEP84838.1]
  F1L18_14340 (MdoH) [QEP84816.1]
  F1L18_18715 [QEP85593.1]
  F1L18_09130 (WcaA) [QEP83878.1]
  F1L18_08205 (ArnC) [QEP83710.1]
  F1L18_09150 (WcaE) [QEP83882.1]
  F1L18_09260 [QEP83902.1]
  F1L18_16750 [QEP85241.1]
GT4
  F1L18_00375 [QEP82311.1]
  F1L18_09270 [QEP83904.1]
  F1L18_09175 (WcaI) [QEP83886.1]
  F1L18_09205 (WcaL) [QEP83892.1]
  F1L18_09275 [QEP83905.1]
GT5
  F1L18_01500 (GlgA) [QEP82515.1]
GT8
  F1L18_00385 (WaaO) [QEP82313.1]
  F1L18_00390 [QEP82314.1]
GT9
  F1L18_00370 (RfaQ) [QEP82310.1]
  F1L18_00415 (RfaC) [QEP82318.1]
  F1L18_00420 (RfaF) [QEP82319.1]
GT19
  F1L18_19435 (LpxB) [QEP85715.1]
GT20
  F1L18_10165 (OtsA) [QEP84055.1]
GT25
  F1L18_00405 [QEP82316.1]
GT26
  F1L18_23675 (RffM) [QEP86475.1]
GT28
  F1L18_19880 (MurG) [QEP85799.1]
GT30
  F1L18_00365 [QEP82309.1]
GT35
  F1L18_01570 (MalP) [QEP82527.1]
  F1L18_01505 [QEP82516.1]
GT51
  F1L18_06615 (PbpC) [QEP83419.1]
  F1L18_02550 (MtgA) [QEP82705.1]
  F1L18_01675 (MrcA) [QEP82548.1]
  F1L18_19595 (MrcB) [QEP85745.1]
GT56
  F1L18_23685 (RffT) [QEP86477.1]
GT83
  F1L18_08190 (ArnT) [QEP83707.1]
GT119
  F1L18_17490 (MrdB) [QEP85363.1]
  F1L18_19885 (FtsW) [QEP85800.1]
GT120
  F1L18_23680 (WzyE) [QEP86476.1]
GT121
  F1L18_00410 [QEP82317.1]
GTnc
  F1L18_14750 [QEP84891.1]
  F1L18_09140 (WcaC) [QEP83880.1]
CE4+GH153
  F1L18_14460 (PgaB) [QEP84837.1]
CE8
  F1L18_16785 [QEP85248.1]
CE9
  F1L18_02930 (NagA) [QEP82775.1]
  F1L18_17290 (NagA) [QEP85331.1]
CE11
  F1L18_19850 (LpxC) [QEP85793.1]
CEnc
  F1L18_20950 [QEP85990.1]
CBM34+GH13
  F1L18_18535 (MalZ) [QEP85560.1]
CBM48+GH13
  F1L18_01490 (GlgX) [QEP82513.1]
  F1L18_01485 (GlgB) [QEP82512.1]
CBM50
  F1L18_04970 [QEP83125.1]
  F1L18_05540 (NlpD) [QEP83227.1]
  F1L18_05965 (KbP) [QEP83305.1]
  F1L18_10360 (MepM) [QEP84092.1]